Aromatic amino acid biosynthesis in Fenollaria massiliensis C0061C2

Genome GCF_023347705.1 (Clostridia); 7 of 23 orthologous groups present.

- AroGA, 3-deoxy-D-arabino-heptulosonate 7-phosphate (DAHP) synthase (COG2876; EC 2.5.1.54): M1R53_RS05795 (WP_249242328.1, 272 aa)
  D-erythrose 4-phosphate + phosphoenolpyruvate + H2O = 7-phospho-2-dehydro-3-deoxy-D-arabino-heptonate + phosphate
- AroB, 3-dehydroquinate synthetase (COG0337; EC 4.2.3.4): M1R53_RS05790 (WP_249242327.1, 335 aa)
  7-phospho-2-dehydro-3-deoxy-D-arabino-heptonate = 3-dehydroquinate + phosphate
- AroQ, 3-dehydroquinate dehydratase (COG0757; EC 4.2.1.10): M1R53_RS05770 (WP_249242323.1, 144 aa)
  3-dehydroquinate = 3-dehydroshikimate + H2O
- AroE, Shikimate 5-dehydrogenase (COG0169; EC 1.1.1.25): M1R53_RS05800 (WP_249242329.1, 260 aa)
  shikimate + NADP(+) = 3-dehydroshikimate + NADPH + H(+)
- AroK, Shikimate kinase (COG0703; EC 2.7.1.71): M1R53_RS05775 (WP_249242324.1, 168 aa)
  shikimate + ATP = 3-phosphoshikimate + ADP + H(+)
- AroA, 5-enolpyruvylshikimate-3-phosphate synthase (COG0128; EC 2.5.1.19): M1R53_RS05785 (WP_249242326.1, 411 aa)
  3-phosphoshikimate + phosphoenolpyruvate = 5-O-(1-carboxyvinyl)-3-phosphoshikimate + phosphate
- AroC, Chorismate synthase (COG0082; EC 4.2.3.5): M1R53_RS05780 (WP_249242325.1, 348 aa)
  5-O-(1-carboxyvinyl)-3-phosphoshikimate = chorismate + phosphate
Not found in this genome: AroG1 (COG0722), AroG2 (COG3200), AroD (COG0710), AroK2 (COG1685), PheA (COG1605), AroH (COG4401), PheA2 (COG0077), TyrA (COG0287), TrpE (COG0147), PabA (COG0512), TrpD (COG0547), TrpF (COG0135), TrpC (COG0134), TrpA (COG0159), TrpB (COG0133), TrpB2 (COG1350)
